Organism: 'Nostoc azollae' 0708. Proteins placed by automatic annotation (unreviewed entries).

Sub-pathway: (S)-tetrahydrodipicolinate from L-aspartate
Step 1 of 4: aspartate kinase (EC 2.7.2.4). Genes: Aazo_2221 (D7DXE1)
  L-aspartate + ATP = 4-phospho-L-aspartate + ADP [RHEA:23776]
Step 2 of 4: aspartate-semialdehyde dehydrogenase (EC 1.2.1.11). Genes: asd (Aazo_2919, D7E165)
  L-aspartate 4-semialdehyde + phosphate + NADP(+) = 4-phospho-L-aspartate + NADPH + H(+) [RHEA:24284]
Step 3 of 4: 4-hydroxy-tetrahydrodipicolinate synthase (EC 4.3.3.7). Genes: dapA (Aazo_2918, D7E164)
  L-aspartate 4-semialdehyde + pyruvate = (2S,4S)-4-hydroxy-2,3,4,5-tetrahydrodipicolinate + H2O + H(+) [RHEA:34171]
Step 4 of 4: 4-hydroxy-tetrahydrodipicolinate reductase (EC 1.17.1.8). Genes: dapB (Aazo_1909, D7DW84)
  (S)-2,3,4,5-tetrahydrodipicolinate + NADP(+) + H2O = (2S,4S)-4-hydroxy-2,3,4,5-tetrahydrodipicolinate + NADPH + H(+) [RHEA:35331]
  (S)-2,3,4,5-tetrahydrodipicolinate + NAD(+) + H2O = (2S,4S)-4-hydroxy-2,3,4,5-tetrahydrodipicolinate + NADH + H(+) [RHEA:35323]

Sub-pathway: LL-2,6-diaminopimelate from (S)-tetrahydrodipicolinate (aminotransferase route)
Step 1 of 1: LL-diaminopimelate aminotransferase (EC 2.6.1.83). Genes: dapL (Aazo_1424, D7E3Y9)
  (2S,6S)-2,6-diaminopimelate + 2-oxoglutarate = (S)-2,3,4,5-tetrahydrodipicolinate + L-glutamate + H2O + H(+) [RHEA:23988]

Sub-pathway: DL-2,6-diaminopimelate from LL-2,6-diaminopimelate
Step 1 of 1: diaminopimelate epimerase (EC 5.1.1.7). Genes: dapF (Aazo_1418, D7E3Y4)
  (2S,6S)-2,6-diaminopimelate = meso-2,6-diaminopimelate [RHEA:15393]

Sub-pathway: L-lysine from DL-2,6-diaminopimelate
Step 1 of 1: diaminopimelate decarboxylase (EC 4.1.1.20). Genes: lysA (Aazo_4736, D7DXV4)
  meso-2,6-diaminopimelate + H(+) = L-lysine + CO2 [RHEA:15101]

Pathway: L-lysine biosynthesis via DAP pathway (amino-acid biosynthesis) in 'Nostoc azollae' 0708.
